# RNA biosynthesis > RNA polymerase II-dependent transcription > transcription elongation > ELONGATOR transcription elongation complex

Organism: Glycine max
Source: MapMan bin assignment (PLAZA 5.0)

RNA biosynthesis > RNA polymerase II-dependent transcription > transcription elongation > ELONGATOR transcription elongation complex > component ELP1 (1):
- LOC100526992 (elongator complex protein)

RNA biosynthesis > RNA polymerase II-dependent transcription > transcription elongation > ELONGATOR transcription elongation complex > component ELP2 (2):
- LOC100783870 (elongator complex protein 2)
- LOC100806450 (elongator complex protein 2)

RNA biosynthesis > RNA polymerase II-dependent transcription > transcription elongation > ELONGATOR transcription elongation complex > component ELP3 (2):
- LOC100818764 (elongator complex protein 3)
- LOC100784961 (elongator complex protein 3)

RNA biosynthesis > RNA polymerase II-dependent transcription > transcription elongation > ELONGATOR transcription elongation complex > component ELP4 (2):
- LOC100799237 (PAXNEB superfamily protein)
- Glyma.03G108600

RNA biosynthesis > RNA polymerase II-dependent transcription > transcription elongation > ELONGATOR transcription elongation complex > component ELP5 (2):
- LOC100792556 (Elongator subcomplex subunit Elp5)
- LOC100794562 (elongator complex protein 5)

RNA biosynthesis > RNA polymerase II-dependent transcription > transcription elongation > ELONGATOR transcription elongation complex > component ELP6 (1):
- LOC100797712 (UPF0405 protein C3orf75 homolog)

RNA biosynthesis > RNA polymerase II-dependent transcription > transcription elongation > ELONGATOR transcription elongation complex > associated regulatory component DRL1 (1):
- LOC100797135 (protein KTI12 homolog)

Identifier: 15.3.5.2
Parent bin: RNA biosynthesis > RNA polymerase II-dependent transcription > transcription elongation
Child terms with annotated genes: RNA biosynthesis > RNA polymerase II-dependent transcription > transcription elongation > ELONGATOR transcription elongation complex > component ELP1 (1); RNA biosynthesis > RNA polymerase II-dependent transcription > transcription elongation > ELONGATOR transcription elongation complex > component ELP2 (2); RNA biosynthesis > RNA polymerase II-dependent transcription > transcription elongation > ELONGATOR transcription elongation complex > component ELP3 (2); RNA biosynthesis > RNA polymerase II-dependent transcription > transcription elongation > ELONGATOR transcription elongation complex > component ELP4 (2); RNA biosynthesis > RNA polymerase II-dependent transcription > transcription elongation > ELONGATOR transcription elongation complex > component ELP5 (2); RNA biosynthesis > RNA polymerase II-dependent transcription > transcription elongation > ELONGATOR transcription elongation complex > component ELP6 (1); RNA biosynthesis > RNA polymerase II-dependent transcription > transcription elongation > ELONGATOR transcription elongation complex > associated regulatory component DRL1 (1)
